Organism: Otolemur garnettii. Proteins placed by automatic annotation (unreviewed entries).

Sub-pathway: nicotinamide D-ribonucleotide from 5-phospho-alpha-D-ribose 1-diphosphate and nicotinamide
Step 1 of 1: nicotinamide phosphoribosyltransferase (EC 2.4.2.12). Genes: NAMPT (H0X0E8)
  beta-nicotinamide D-ribonucleotide + diphosphate = 5-phospho-alpha-D-ribose 1-diphosphate + nicotinamide + H(+) [RHEA:16149]

Sub-pathway: nicotinate D-ribonucleotide from nicotinate
Step 1 of 1: nicotinate phosphoribosyltransferase (EC 6.3.4.21). Genes: NAPRT (H0XC85)
  5-phospho-alpha-D-ribose 1-diphosphate + nicotinate + ATP + H2O = nicotinate beta-D-ribonucleotide + ADP + phosphate + diphosphate [RHEA:36163]

Sub-pathway: quinolinate from L-kynurenine
Step 1 of 3: kynurenine 3-monooxygenase (EC 1.14.13.9). Genes: KMO (H0X1L0)
  L-kynurenine + NADPH + O2 + H(+) = 3-hydroxy-L-kynurenine + NADP(+) + H2O [RHEA:20545]
Step 2 of 3: kynureninase (EC 3.7.1.3). Genes: KYNU (H0WJS3)
  3-hydroxy-L-kynurenine + H2O = 3-hydroxyanthranilate + L-alanine + H(+) [RHEA:25143]
  L-kynurenine + H2O = anthranilate + L-alanine + H(+) [RHEA:16813]
Step 3 of 3: 3-hydroxyanthranilate 3,4-dioxygenase (EC 1.13.11.6). Genes: HAAO (H0WRX4)
  3-hydroxyanthranilate + O2 = (2Z,4Z)-2-amino-3-carboxymuconate 6-semialdehyde [RHEA:17953]

Sub-pathway: nicotinate D-ribonucleotide from quinolinate
Step 1 of 1: nicotinate-nucleotide diphosphorylase (carboxylating) (EC 2.4.2.19). Genes: ENSOGAG00000030327.1 (H0XZ11)
  nicotinate beta-D-ribonucleotide + CO2 + diphosphate = quinolinate + 5-phospho-alpha-D-ribose 1-diphosphate + 2 H(+) [RHEA:12733]

Sub-pathway: deamido-NAD(+) from nicotinate D-ribonucleotide
Step 1 of 1: nicotinate-nucleotide adenylyltransferase (EC 2.7.7.18); nicotinamide-nucleotide adenylyltransferase (EC 2.7.7.1). Genes: ENSOGAG00000004263.2 (H0WPJ1), NMNAT1 (H0XQY3)
  nicotinate beta-D-ribonucleotide + ATP + H(+) = deamido-NAD(+) + diphosphate [RHEA:22860]
  beta-nicotinamide D-ribonucleotide + ATP + H(+) = diphosphate + NAD(+) [RHEA:21360]

Sub-pathway: NAD(+) from deamido-NAD(+) (L-Gln route)
Step 1 of 1: NAD(+) synthase (glutamine-hydrolyzing) (EC 6.3.5.1). Genes: ENSOGAG00000001243.2 (H0WI73)
  deamido-NAD(+) + L-glutamine + ATP + H2O = L-glutamate + AMP + diphosphate + NAD(+) + H(+) [RHEA:24384]

Pathway: NAD(+) biosynthesis (cofactor biosynthesis) in Otolemur garnettii.
